EMBL GEMs Desulfosporosinus orientis DSM 765: Nucleotide Metabolism
Organism: Desulfosporosinus orientis DSM 765
4 reactions and 4 genes.
The model file names no subsystems; reactions are grouped by the subsystem or pathway that their identifiers have in BiGG, VMH, KEGG or MetaCyc, so a group may be only a fragment of its pathway.

reaction | equation | compartment | EC | gene rule | PMID
Adenylate kinase (Inorganic triphosphate) | AMP + Inorganic triphosphate <-> ADP + Diphosphate | cytosol | 2.7.4.3 | WP_014182812.1 | -
CMP deaminase | CMP + H+ + H2O -> Ammonium + UMP | cytosol | 3.5.4.12 | WP_042331732.1 | -
CTP synthase  NH3 | ATP + Ammonium + UTP -> ADP + CTP + 2 H+ + Phosphate | cytosol | 6.3.4.2 | WP_014187724.1 | -
5-Methylcytosine aminohydrolase | H+ + H2O + 5-Methylcytosine <-> Ammonium + Thymine | cytosol | 3.5.4.1 | WP_014182605.1 | -

Genes: WP_014182812.1, WP_042331732.1, WP_014187724.1, WP_014182605.1